A KEGG organism pathway
Organism: Anomalospiza imberbis (cuckoo-finch) (Eukaryotes > Animals > Birds > Passeriformes)
The steps and any description are KEGG's general ones. This genome's genes are matched to them by orthology.
Only part of this genome's gene assignments is listed here.

Reaction sequence 1 (genes listed for only part of it)
1. Lactosylceramide => GM3. Reaction R05937.
2. GM3 => GD3. CMP-N-acetylneuraminate + GM3 <=> CMP + GD3 (R05940, EC 2.4.3.8). Catalysed by alpha-N-acetylneuraminate alpha-2,8-sialyltransferase (sialyltransferase 8A): ST8SIA1 (137474195).
3. GD3 => GT3. CMP-N-acetylneuraminate + GD3 <=> CMP + GT3 (R05947, EC 2.4.3.8). Catalysed by alpha-N-acetyl-neuraminate alpha-2,8-sialyltransferase (sialyltransferase 8E): ST8SIA5 (137465215); alpha-N-acetylneuraminate alpha-2,8-sialyltransferase (sialyltransferase 8A): ST8SIA1.

Further reactions
  Asialo-GM1 => GM1b. CMP-N-acetylneuraminate + Asialo-GM1 <=> CMP + GM1b (R05957, EC 2.4.3.2). Catalysed by beta-galactoside alpha-2,3-sialyltransferase (sialyltransferase 4B): ST3GAL2 (137481268).
  GM1b => GD1c. CMP-N-acetylneuraminate + GM1b <=> CMP + GD1c (R05958). Catalysed by alpha-N-acetyl-neuraminate alpha-2,8-sialyltransferase (sialyltransferase 8E): ST8SIA5.
  GM1b => GD1a. CMP-N-acetylneuraminate + GM1b <=> CMP + GD1a (R05959, EC 2.4.3.7). Catalysed by N-acetylgalactosaminide alpha-2,6-sialyltransferase (sialyltransferase 7D): ST6GALNAC4 (137486260); N-acetylgalactosaminide alpha-2,6-sialyltransferase (sialyltransferase 7E): ST6GALNAC5 (137479503).
  GM1 => GD1a. CMP-N-acetylneuraminate + GM1 <=> CMP + GD1a (R05942, EC 2.4.3.2). Catalysed by beta-galactoside alpha-2,3-sialyltransferase (sialyltransferase 4B): ST3GAL2.
  GD1a => GT1a. CMP-N-acetylneuraminate + GD1a <=> CMP + GT1a (R05943, EC 2.4.3.-). Catalysed by alpha-N-acetyl-neuraminate alpha-2,8-sialyltransferase (sialyltransferase 8E): ST8SIA5.
  GM1 => GM2. GM1 + H2O <=> GM2 + D-Galactose (R06010, EC 3.2.1.23). Catalysed by beta-galactosidase: GLB1 (137482479).
  GD1b => GT1b. CMP-N-acetylneuraminate + GD1b <=> CMP + GT1b (R05949, EC 2.4.3.2). Catalysed by beta-galactoside alpha-2,3-sialyltransferase (sialyltransferase 4B): ST3GAL2.
  GT1b => GQ1b. CMP-N-acetylneuraminate + GT1b <=> CMP + GQ1b (R05950, EC 2.4.99.-). Catalysed by alpha-N-acetyl-neuraminate alpha-2,8-sialyltransferase (sialyltransferase 8E): ST8SIA5.

Name of this pathway: Glycosphingolipid biosynthesis - ganglio series - Anomalospiza imberbis (cuckoo-finch)
KEGG pathway aib00604
Class: Metabolism > Glycan biosynthesis and metabolism
